Organism: Sulfitobacter mediterraneus. Proteins placed by automatic annotation (unreviewed entries).

Sub-pathway: IMP from 5-formamido-1-(5-phospho-D-ribosyl)imidazole-4-carboxamide
Step 1 of 1: IMP cyclohydrolase (EC 3.5.4.10); phosphoribosylaminoimidazolecarboxamide formyltransferase (EC 2.1.2.3). Genes: purH (PM02_07815, A0A061SVE0)
  IMP + H2O = 5-formamido-1-(5-phospho-D-ribosyl)imidazole-4-carboxamide [RHEA:18445]
  (6R)-10-formyltetrahydrofolate + 5-amino-1-(5-phospho-beta-D-ribosyl)imidazole-4-carboxamide = 5-formamido-1-(5-phospho-D-ribosyl)imidazole-4-carboxamide + (6S)-5,6,7,8-tetrahydrofolate [RHEA:22192]

Sub-pathway: N(1)-(5-phospho-D-ribosyl)glycinamide from 5-phospho-alpha-D-ribose 1-diphosphate
Step 1 of 2: amidophosphoribosyltransferase (EC 2.4.2.14). Genes: purF (PM02_01175, A0A061SV01)
  5-phospho-beta-D-ribosylamine + L-glutamate + diphosphate = 5-phospho-alpha-D-ribose 1-diphosphate + L-glutamine + H2O [RHEA:14905]
Step 2 of 2: phosphoribosylamine--glycine ligase (EC 6.3.4.13). Genes: purD (PM02_18515, A0A061SIM6)
  5-phospho-beta-D-ribosylamine + glycine + ATP = N(1)-(5-phospho-beta-D-ribosyl)glycinamide + ADP + phosphate + H(+) [RHEA:17453]

Sub-pathway: N(2)-formyl-N(1)-(5-phospho-D-ribosyl)glycinamide from N(1)-(5-phospho-D-ribosyl)glycinamide (10-formyl THF route)
Step 1 of 1: phosphoribosylglycinamide formyltransferase 1 (EC 2.1.2.2). Genes: purN (PM02_00420, A0A061SUS2)
  N(1)-(5-phospho-beta-D-ribosyl)glycinamide + (6R)-10-formyltetrahydrofolate = N(2)-formyl-N(1)-(5-phospho-beta-D-ribosyl)glycinamide + (6S)-5,6,7,8-tetrahydrofolate + H(+) [RHEA:15053]

Sub-pathway: 5-amino-1-(5-phospho-D-ribosyl)imidazole from N(2)-formyl-N(1)-(5-phospho-D-ribosyl)glycinamide
Step 1 of 2: phosphoribosylformylglycinamidine synthase (EC 6.3.5.3). Genes: purS (PM02_00350, A0A061SXG0), purL (PM02_01085, A0A061SXL9)
  N(2)-formyl-N(1)-(5-phospho-beta-D-ribosyl)glycinamide + L-glutamine + ATP + H2O = 2-formamido-N(1)-(5-O-phospho-beta-D-ribosyl)acetamidine + L-glutamate + ADP + phosphate + H(+) [RHEA:17129]
Step 1 of 2: phosphoribosylformylglycinamidine synthase (EC 6.3.5.3); glutaminase (EC 3.5.1.2). Genes: purQ (PM02_00340, A0A061SUR2)
  N(2)-formyl-N(1)-(5-phospho-beta-D-ribosyl)glycinamide + L-glutamine + ATP + H2O = 2-formamido-N(1)-(5-O-phospho-beta-D-ribosyl)acetamidine + L-glutamate + ADP + phosphate + H(+) [RHEA:17129]
  L-glutamine + H2O = L-glutamate + NH4(+) [RHEA:15889]
Step 2 of 2: phosphoribosylformylglycinamidine cyclo-ligase (EC 6.3.3.1). Genes: purM (PM02_00425, A0A061SX60)
  2-formamido-N(1)-(5-O-phospho-beta-D-ribosyl)acetamidine + ATP = 5-amino-1-(5-phospho-beta-D-ribosyl)imidazole + ADP + phosphate + H(+) [RHEA:23032]

Sub-pathway: 5-amino-1-(5-phospho-D-ribosyl)imidazole-4-carboxylate from 5-amino-1-(5-phospho-D-ribosyl)imidazole (N5-CAIR route)
Step 1 of 2: 5-(carboxyamino)imidazole ribonucleotide synthase (EC 6.3.4.18). Genes: purK (PM02_11310, A0A061SMU5)
  5-amino-1-(5-phospho-beta-D-ribosyl)imidazole + hydrogencarbonate + ATP = 5-carboxyamino-1-(5-phospho-D-ribosyl)imidazole + ADP + phosphate + 2 H(+) [RHEA:19317]
Step 2 of 2: 5-(carboxyamino)imidazole ribonucleotide mutase (EC 5.4.99.18). Genes: purE (PM02_11305, A0A061SUM1)
  5-carboxyamino-1-(5-phospho-D-ribosyl)imidazole + H(+) = 5-amino-1-(5-phospho-D-ribosyl)imidazole-4-carboxylate [RHEA:13193]

Sub-pathway: 5-amino-1-(5-phospho-D-ribosyl)imidazole-4-carboxamide from 5-amino-1-(5-phospho-D-ribosyl)imidazole-4-carboxylate
Step 1 of 2: phosphoribosylaminoimidazolesuccinocarboxamide synthase (EC 6.3.2.6). Genes: purC (PM02_00355, A0A061SXQ3)
  5-amino-1-(5-phospho-D-ribosyl)imidazole-4-carboxylate + L-aspartate + ATP = (2S)-2-[5-amino-1-(5-phospho-beta-D-ribosyl)imidazole-4-carboxamido]succinate + ADP + phosphate + 2 H(+) [RHEA:22628]
Step 2 of 2: adenylosuccinate lyase (EC 4.3.2.2). Genes: PM02_16885 (A0A061SR41)
  N(6)-(1,2-dicarboxyethyl)-AMP = fumarate + AMP [RHEA:16853]
  (2S)-2-[5-amino-1-(5-phospho-beta-D-ribosyl)imidazole-4-carboxamido]succinate = 5-amino-1-(5-phospho-beta-D-ribosyl)imidazole-4-carboxamide + fumarate [RHEA:23920]

Pathway: IMP biosynthesis via de novo pathway (purine metabolism) in Sulfitobacter mediterraneus.
